Pathway: Pancreatic cancer - Otolemur garnettii (small-eared galago)
KEGG pathway oga05212
Organism: Otolemur garnettii (small-eared galago) (Eukaryotes > Animals > Mammals > Primates)
Projected from a reference pathway through KEGG orthologs, so not all of it need apply to this organism.
Class: Human Diseases > Cancer: specific types

Infiltrating ductal adenocarcinoma is the most common malignancy of the pancreas. When most investigators use the term 'pancreatic cancer' they are referring to pancreatic ductal adenocarcinoma (PDA). Normal duct epithelium progresses to infiltrating cancer through a series of histologically defined precursors (PanINs). The overexpression of HER-2/neu and activating point mutations in the K-ras gene occur early, inactivation of the p16 gene at an intermediate stage, and the inactivation of p53, SMAD4, and BRCA2 occur relatively late. Activated K-ras engages multiple effector pathways. Although EGF receptors are conventionally regarded as upstream activators of RAS proteins, they can also act as RAS signal transducers via RAS-induced autocrine activation of the EGFR family ligands. Moreover, PDA shows extensive genomic instability and aneuploidy. Telomere attrition and mutations in p53 and BRCA2 are likely to contribute to these phenotypes. Inactivation of the SMAD4 tumour suppressor gene leads to loss of the inhibitory influence of the transforming growth factor-beta signalling pathway.

Interactions and regulation (reference wiring, genes placed by orthology)
  Key: -> activation, -| inhibition, => induced expression, =| repressed expression, --- binding, -+- dissociation, ..> indirect effect, -/- lost interaction, ... state change.
  KRAS -> PIK3CB group (PIK3CB, PIK3CD, PIK3CA, PIK3R1, PIK3R3, PIK3R2); BRAF/RAF1/ARAF; RALGDS
  BRAF/RAF1/ARAF -> MAP2K1 (phosphorylation)
  MAP2K1 -> MAPK1/MAPK3; MAPK9/MAPK10/MAPK8 (phosphorylation)
  RALGDS -> RALA/RALB
  RALA/RALB -> RALBP1; PLD2/PLD1
  PLD2/PLD1 -> Phosphatidate
  RALBP1 -| RAC1 group (RAC1, CDC42, RAC2, RAC3, 100947706 [CDC42])
  Phosphatidylinositol-3,4,5-trisphosphate -> PIK3CB group; ARHGEF6; AKT1/AKT3/AKT2
  ARHGEF6 -> RAC1/RAC2/RAC3
  RAC1/RAC2/RAC3 -> NFKB1/RELA
  AKT1/AKT3/AKT2 -> CHUK/IKBKB/IKBKG (phosphorylation)
  AKT1/AKT3/AKT2 -| BAD; CASP9 (phosphorylation)
  BAD -| BCL2L1
  CHUK/IKBKB/IKBKG -> NFKB1/RELA
  TGFA -> EGFR
  EGFR --- ERBB2
  EGF -> EGFR
  the complex of ERBB2 + EGFR -> JAK1
  the complex of ERBB2 + EGFR ..> PIK3CB group
  PIK3CB group -> Phosphatidylinositol-3,4,5-trisphosphate
  AKT1/AKT3/AKT2 -> BCL2L1
  AKT1/AKT3/AKT2 ..> NFKB1/RELA
  AKT1/AKT3/AKT2 -> MTOR (phosphorylation)
  MTOR -> RPS6KB2/RPS6KB1
  NFKB1/RELA => VEGFA
  JAK1 -> STAT3; STAT1 (phosphorylation)
  STAT1 => VEGFA
  STAT3 => VEGFA
  100943080 [CDKN2A] -+- CDK4/CDK6 (missing interaction)
  CDK4/CDK6 --- CCND1
  TP53 -/- CDKN1A; GADD45B/GADD45A/GADD45G; BAX; BAK1; DDB2; POLK
  the complex of CDK4/CDK6 + CCND1 phosphorylates RB1
  RB1 -+- E2F1/E2F2/E2F3
  TGFB1/TGFB2/TGFB3 -> the complex of TGFBR1 + TGFBR2
  the complex of TGFBR1 + TGFBR2 -> SMAD2/SMAD3 (phosphorylation)
  SMAD2/SMAD3 --- SMAD4
  TGFBR1 --- TGFBR2
  BRCA2 --- RAD51

Genes
  RPS6KB2 (100940650): ribosomal protein S6 kinase beta-2 isoform X5 [K04688; EC 2.7.11.1]
  RAF1 (100941062): RAF proto-oncogene serine/threonine-protein kinase isoform X1 [K04366; EC 2.7.11.1]
  BAK1 (100941755): bcl-2 homologous antagonist/killer isoform X1 [K14021]
  E2F3 (100942819): transcription factor E2F3 [K06620]
  100943080: cyclin-dependent kinase inhibitor 2A [K06621]
  RALA (100944758): ras-related protein Ral-A [K07834]
  RALBP1 (100945636): ralA-binding protein 1 [K08773]
  RPS6KB1 (100945805): ribosomal protein S6 kinase beta-1 isoform X1 [K04688; EC 2.7.11.1]
  AKT1 (100945977): RAC-alpha serine/threonine-protein kinase [K04456; EC 2.7.11.1]
  IKBKB (100946157): inhibitor of nuclear factor kappa-B kinase subunit beta [K07209; EC 2.7.11.10]
  CDKN1A (100946725): cyclin-dependent kinase inhibitor 1 [K06625]
  GADD45B (100946928): growth arrest and DNA damage-inducible protein GADD45 beta [K04402]
  PIK3CB (100947138): phosphatidylinositol 4,5-bisphosphate 3-kinase catalytic subunit beta isoform [K00922; EC 2.7.1.153]
  100947706: cell division control protein 42 homolog [K04393]
  ARAF (100947929): serine/threonine-protein kinase A-Raf [K08845; EC 2.7.11.1]
  RAC3 (100948274): ras-related C3 botulinum toxin substrate 3 [K07861]
  CHUK (100949554): inhibitor of nuclear factor kappa-B kinase subunit alpha isoform X1 [K04467; EC 2.7.11.10]
  TGFB1 (100949640): transforming growth factor beta-1 isoform X2 [K13375]
  PIK3R1 (100949858): phosphatidylinositol 3-kinase regulatory subunit alpha isoform X1 [K02649]
  EGFR (100950302): epidermal growth factor receptor isoform X1 [K04361; EC 2.7.10.1]
  RALB (100950310): ras-related protein Ral-B [K07835]
  GADD45A (100950782): growth arrest and DNA damage-inducible protein GADD45 alpha [K04402]
  GADD45G (100950842): growth arrest and DNA damage-inducible protein GADD45 gamma isoform X2 [K04402]
  CDC42 (100950992): cell division control protein 42 homolog [K04393]
  NFKB1 (100951061): nuclear factor NF-kappa-B p105 subunit isoform X1 [K02580]
  RAC1 (100951369): ras-related C3 botulinum toxin substrate 1 [K04392]
  RB1 (100951476): retinoblastoma-associated protein [K06618]
  MAPK1 (100951533): mitogen-activated protein kinase 1 [K04371; EC 2.7.11.24]
  CDK6 (100952236): cyclin-dependent kinase 6 [K02091; EC 2.7.11.22]
  PIK3R3 (100952580): phosphatidylinositol 3-kinase regulatory subunit gamma isoform X2 [K02649]
  BRCA2 (100952650): breast cancer type 2 susceptibility protein [K08775]
  BCL2L1 (100953032): bcl-2-like protein 1 [K04570]
  KRAS (100953050): GTPase KRas isoform X3 [K07827]
  TGFBR1 (100953115): TGF-beta receptor type-1 isoform X1 [K04674; EC 2.7.11.30]
  PIK3CD (100953367): phosphatidylinositol 4,5-bisphosphate 3-kinase catalytic subunit delta isoform [K00922; EC 2.7.1.153]
  RALGDS (100953476): ral guanine nucleotide dissociation stimulator isoform X1 [K08732]
  ERBB2 (100953964): receptor tyrosine-protein kinase erbB-2 [K05083; EC 2.7.10.1]
  PIK3CA (100954109): phosphatidylinositol 4,5-bisphosphate 3-kinase catalytic subunit alpha isoform [K00922; EC 2.7.1.153]
  JAK1 (100955095): tyrosine-protein kinase JAK1 [K11217; EC 2.7.10.2]
  TGFB3 (100955213): transforming growth factor beta-3 [K13377]
  AKT3 (100955276): RAC-gamma serine/threonine-protein kinase [K04456; EC 2.7.11.1]
  BRAF (100955336): serine/threonine-protein kinase B-raf isoform X1 [K04365; EC 2.7.11.1]
  SMAD4 (100955502): mothers against decapentaplegic homolog 4 [K04501]
  TGFB2 (100956747): transforming growth factor beta-2 isoform X2 [K13376]
  STAT1 (100956762): signal transducer and activator of transcription 1-alpha/beta [K11220]
  PIK3R2 (100956838): phosphatidylinositol 3-kinase regulatory subunit beta isoform X1 [K02649]
  E2F2 (100956861): transcription factor E2F2 [K09389]
  E2F1 (100957114): transcription factor E2F1 [K17454]
  MAPK9 (100957169): mitogen-activated protein kinase 9 isoform X1 [K04440; EC 2.7.11.24]
  RAC2 (100957182): ras-related C3 botulinum toxin substrate 2 [K07860]
  PLD2 (100957225): phospholipase D2 [K01115; EC 3.1.4.4]
  BAX (100957285): apoptosis regulator BAX [K02159]
  MAPK3 (100957343): mitogen-activated protein kinase 3 [K04371; EC 2.7.11.24]
  MTOR (100957753): serine/threonine-protein kinase mTOR [K07203; EC 2.7.11.1]
  CASP9 (100957904): caspase-9 isoform X1 [K04399; EC 3.4.22.62]
  RELA (100957990): transcription factor p65 isoform X3 [K04735]
  STAT3 (100958469): signal transducer and activator of transcription 3 isoform X1 [K04692]
  IKBKG (100958883): NF-kappa-B essential modulator isoform X1 [K07210]
  CCND1 (100958947): G1/S-specific cyclin-D1 [K04503]
  TGFA (100959235): protransforming growth factor alpha isoform X2 [K08774]
  PLD1 (100959450): phospholipase D1 isoform X4 [K01115; EC 3.1.4.4]
  EGF (100959686): pro-epidermal growth factor [K04357]
  AKT2 (100959825): RAC-beta serine/threonine-protein kinase isoform X1 [K04456; EC 2.7.11.1]
  MAP2K1 (100959926): dual specificity mitogen-activated protein kinase kinase 1 [K04368; EC 2.7.12.2]
  VEGFA (100960272): vascular endothelial growth factor A [K05448]
  MAPK10 (100960275): mitogen-activated protein kinase 10 isoform X1 [K04440; EC 2.7.11.24]
  SMAD2 (100960336): mothers against decapentaplegic homolog 2 [K04500]
  CDK4 (100960589): cyclin-dependent kinase 4 [K02089; EC 2.7.11.22]
  TGFBR2 (100960821): TGF-beta receptor type-2 isoform X2 [K04388; EC 2.7.11.30]
  SMAD3 (100962223): mothers against decapentaplegic homolog 3 [K23605]
  RAD51 (100962269): DNA repair protein RAD51 homolog 1 [K04482]
  BAD (100962306): bcl2-associated agonist of cell death [K02158]
  DDB2 (100962402): DNA damage-binding protein 2 [K10140]
  TP53 (100963622): cellular tumor antigen p53 [K04451]
  ARHGEF6 (100964965): rho guanine nucleotide exchange factor 6 isoform X1 [K05729]
  POLK (100966233): DNA polymerase kappa isoform X1 [K03511; EC 2.7.7.7]
  MAPK8 (100967053): mitogen-activated protein kinase 8 isoform X1 [K04440; EC 2.7.11.24]

Compounds on the reference map, across all species
Phosphatidate; Phosphatidylinositol-3,4,5-trisphosphate

Diseases
  Pancreatic cancer (H00019)

Related pathways
  MAPK signaling pathway; ErbB signaling pathway; Cell cycle; p53 signaling pathway; PI3K-Akt signaling pathway; Apoptosis; TGF-beta signaling pathway; VEGF signaling pathway; JAK-STAT signaling pathway
